Organism: Zea mays NC350
Source: MaizeGDB_E2P2_NC350 E2P2 pathway table (computationally predicted pathway/genome database)

Steps:
1. protoheme + (2E,6E)-farnesyl diphosphate + H2O => ferroheme o + diphosphate (EC 2.5.1.141)
   enzyme: heme o synthase, encoded by Zm00036ab005860, Zm00036ab227090, Zm00036ab413580
2. ferroheme o + H2O + an oxidized electron carrier => ferroheme i + a reduced two electron carrier
   no enzyme is linked to this step in the database
3. ferroheme i + H2O + an oxidized electron carrier => hydroxyferroheme i + a reduced two electron carrier
   no enzyme is linked to this step in the database
4. hydroxyferroheme i => ferroheme a + H2O (spontaneous)

Genes (3): Zm00036ab005860, Zm00036ab227090, Zm00036ab413580

This is the pathway heme a biosynthesis

Identifier: PWY-7856
Pathway class: Heme Biosynthesis
Linked pathways: protoheme -> heme b biosynthesis II (oxygen-independent) -> heme b biosynthesis I (aerobic)
Evidence in the reference record: experimental
